L-leucine biosynthesis in Candidatus Synechococcus spongiarum LMB bulk15M

Class: Amino-acid biosynthesis. Proteins placed by automatic annotation (unreviewed entries).

Sub-pathway: L-leucine from 3-methyl-2-oxobutanoate
Step 1 of 4: 2-isopropylmalate synthase (EC 2.3.3.13). Genes: leuA (BV61_01680, A0A1T1D2F1)
  3-methyl-2-oxobutanoate + acetyl-CoA + H2O = (2S)-2-isopropylmalate + CoA + H(+) [RHEA:21524]
Step 2 of 4: 3-isopropylmalate dehydratase (EC 4.2.1.33). Genes: BV61_02495 (A0A1T1D0V0), leuC (BV61_02500, A0A1T1D162)
  (2R,3S)-3-isopropylmalate = (2S)-2-isopropylmalate [RHEA:32287]
